brassinosteroid biosynthesis II

Organism: Amaranthus hypochondriacus
Source: AhypochondriacusCyc enzyme list, placed on PMN pathways by enzyme name (computationally predicted pathway/genome database)

Identifier: PWY-2582
Synonyms: brassinosteroid biosynthesis - C-22 oxidation branch
Pathway class: Brassinosteroid Biosynthesis
Part of: superpathway of C28 brassinosteroid biosynthesis
Linked pathways: 6-deoxotyphasterol -> brassinosteroid biosynthesis I
Evidence in the reference record: experimental
References: PMID 10377996, 12376657, 17138693

Summary (from the reference record of this pathway):
Brassinosteroids are steroidal hormones that regulate the growth and development of plants. Brassinosteroids are C27, C28 and C29 steroids depending on their C-24 alkyl substituents. More than 50 free, naturally occurring brassinosteroids have been identified in plants, of which brassinolide (BL) is the most biologically active C28, and together with its C28 congeners, is distributed widely in the plant kingdom [PMID 15012241]. The biosynthesis pathway of brassinolide was initially elucidated using cultured Catharanthus roseus cells. Extensive metabolic studies suggested parallel-branched brassinolide pathways, namely the early and late C-6 oxidation pathways [PMID 14502988]. It has been proposed that the late C-6 oxidation pathway plays a predominant role in the light, whereas the early C-6 oxidation pathway is dominant in the dark (see brassinosteroid biosynthesis I) [PMID 10982435]. Recent studies suggest that there is a crosstalk between these parallel pathways, implying that they are not totally autonomous. The operation of an early C-22 oxidation branch of the brassinosteroid biosynthetic pathway has also been demonstrated [PMID 12376657]. The existence of this alternative biosynthesis branch has been postulated from the study of the Arabidopsis thaliana sax1 and det2 mutants. This novel bypass pathway is composed of C22-hydroxylated compounds. The sax1 phenotype could be rescued by application of synthetic 22α-hydroxy-campest-4-en-3-one and 22α-hydroxy-5α-campestan-3-one. These compounds have since been detected in planta [PMID 12376657, 11489171]. This C22α-hydroxy pathway seems to be active in the dark as, under those conditions, its compounds can also phenotypically restore dwf4 and det2 [PMID 10377996]. The Arabidopsis DWF4 which encodes a CYP90B1 monooxygenase was subsequently cloned. In vitro kinetic analysis showed that the Km value for campesterol was 9 times lower than that for campestanol, and that the catalytic efficiency (Kcat/Km) for campesterol was 325 times higher than that for campestanol [PMID 16460510]. In Arabidopsis seedlings, the concentration of campesterol was found to be 58 times higher than that of campestanol. Taken together it suggests that campesterol is the major substrate of CYP90B1 and that the C-22 hydroxylation branch is the main route of brassinosteroid biosynthesis in plants (at least in Arabidopsis) [PMID 16460510]. Additional shortcuts by C-23 hydroxylation have also been detected recently [PMID 17138693].

Reactions in order:
1. campesterol => campest-4-en-3β-ol (EC 5.3.3.1; RXN-709)
   no enzyme is linked to this step in the database
2. campest-4-en-3β-ol + NAD+ => campest-4-en-3-one + NADH + H+ (EC 1.1.1.357; RXN-710)
   no enzyme is linked to this step in the database
3. H+ + campest-4-en-3-one + dioxygen + NADPH => (22α)-hydroxy-campest-4-en-3-one + H2O + NADP+ (EC 1.14.13; RXN-4231)
   enzyme: campest-4-en-3-one hydroxylase, encoded by AH005609
4. H+ + campesterol + dioxygen + NADPH => (22α)-hydroxy-campesterol + H2O + NADP+ (EC 1.14.13; RXN-4225)
   enzyme: campesterol,NADPH:oxygen oxidoreductase, encoded by AH005609
5. (22α)-hydroxy-campesterol + an oxidized electron carrier => (22α)-hydroxy-campest-4-en-3-one + a reduced two electron carrier (EC 1.1.99; RXN-4226)
   no enzyme is linked to this step in the database
6. H+ + (22α)-hydroxy-campest-4-en-3-one + NADPH => (22S,24R)-22-hydroxy-5α-ergostan-3-one + NADP+ (EC 1.3.1; RXN-4229)
   no enzyme is linked to this step in the database
   follows step 3
7. H+ + campest-4-en-3-one + NADPH => (5α)-campestan-3-one + NADP+ (EC 1.3.1; RXN-711)
   no enzyme is linked to this step in the database
   follows step 2
8. H+ + (5α)-campestan-3-one + dioxygen + NADPH => (22S,24R)-22-hydroxy-5α-ergostan-3-one + H2O + NADP+ (EC 1.14.13; RXN-4230)
   no enzyme is linked to this step in the database
9. (22S,24R)-22-hydroxy-5α-ergostan-3-one + a reduced two electron carrier => 6-deoxocathasterone + an oxidized electron carrier (EC 1.1; RXN-4228)
   no enzyme is linked to this step in the database
   follows step 6
10. (5α)-campestan-3-one + a reduced two electron carrier => campestanol + an oxidized electron carrier (EC 1.1; RXN-712)
   no enzyme is linked to this step in the database
   follows step 7
11. H+ + campestanol + dioxygen + NADPH => 6-deoxocathasterone + H2O + NADP+ (EC 1.14.13; RXN-773)
   enzyme: campestanol hydroxylase, encoded by AH005609
12. 6-deoxocathasterone + dioxygen + a reduced two electron carrier => 6-deoxoteasterone + H2O + an oxidized electron carrier (EC 1.14.99; RXN-774)
   enzyme: 6-deoxocathasterone hydroxylase, encoded by AH023084
   follows step 9
13. 6-deoxoteasterone + an oxidized electron carrier => 3-dehydro-6-deoxoteasterone + a reduced two electron carrier (EC 1.1; RXN-775)
   no enzyme is linked to this step in the database
14. (22S,24R)-22-hydroxy-5α-ergostan-3-one + dioxygen + NADPH + H+ => 3-dehydro-6-deoxoteasterone + NADP+ + H2O (EC 1.14.13.112; RXN-11101)
   enzyme: (22S)-22-hydroxy-5alpha-campestan-3-one C-23 hydroxylase, encoded by AH013297, AH005817, AH005816
   follows step 6
15. H+ + (22α)-hydroxy-campest-4-en-3-one + NADPH + dioxygen => (22R,23R)-22,23-dihydroxy-campest-4-en-3-one + NADP+ + H2O (EC 1.14.13; RXN-11530)
   enzyme: (22S)-22-hydroxy-campest-4-en-3-one C-23 hydroxylase, encoded by AH013297, AH005817, AH005816
   follows step 5
16. H+ + (22α)-hydroxy-campesterol + NADPH + dioxygen => (22R,23R)-22,23-dihydroxycampesterol + NADP+ + H2O (EC 1.14.13; RXN-11529)
   enzyme: (22S)-22-hydroxy-campesterol C-23 hydroxylase, encoded by AH013297, AH005817, AH005816
   follows step 4
17. (22R,23R)-22,23-dihydroxycampesterol + an oxidized electron carrier => (22R,23R)-22,23-dihydroxy-campest-4-en-3-one + a reduced two electron carrier (EC 1.1.99; RXN-11533)
   no enzyme is linked to this step in the database
18. (22R,23R)-22,23-dihydroxy-campest-4-en-3-one + a reduced two electron carrier => 3-dehydro-6-deoxoteasterone + an oxidized electron carrier (EC 1.1; RXN-11534)
   no enzyme is linked to this step in the database
   follows step 15
19. 3-dehydro-6-deoxoteasterone + a reduced two electron carrier => 6-deoxotyphasterol + an oxidized electron carrier (EC 1.1; RXN-776)
   no enzyme is linked to this step in the database
   follows step 14, 13
20. a reduced two electron carrier + (22S,24R)-22-hydroxy-5α-ergostan-3-one => 3-epi-6-deoxocathasterone + an oxidized electron carrier (EC 1.1.99; RXN-11532)
   no enzyme is linked to this step in the database
   follows step 6
21. H+ + 3-epi-6-deoxocathasterone + NADPH + dioxygen => 6-deoxotyphasterol + NADP+ + H2O (EC 1.14.13; RXN-11531)
   enzyme: 3-epi-6-deoxocathasterone C-23 hydroxylase, encoded by AH013297, AH005817, AH005816

Genes (5): AH005609, AH023084, AH013297, AH005817, AH005816
